Urate degradation in Vitreoscilla filiformis

Class: Purine metabolism. Proteins placed by automatic annotation (unreviewed entries).

Other members. Genes: VITFI_CDS1990 (A0A221KFF9)
